Gut microbiome atlas model msp_1996: Thiamine metabolism
Organism: unclassified Candidatus Gastranaerophilales (metagenomic species pangenome msp_1996)
8 reactions.
The model file names no subsystems; reactions are grouped by the subsystem or pathway that their identifiers have in BiGG, VMH, KEGG or MetaCyc, so a group may be only a fragment of its pathway.

reaction | equation | compartment | EC | gene rule | PMID
ATP:4-methyl-5-(2-hydroxyethyl)-thiazole 2-phosphotransferase | ATP + 4-Methyl-5--2-hydroxyethyl-thiazole → ADP + 4-Methyl-5--2-phosphoethyl-thiazole | cytosol | 2.7.1.50 | - | -
2-Methyl-4-amino-5-hydroxymethylpyrimidine-diphosphate:4-methyl-5- | H+ + 4-Methyl-5--2-phosphoethyl-thiazole + 4-Amino-2-methyl-5-diphosphomethylpyrimidine ⇌ PPi + Thiamine phosphate | cytosol | 2.5.1.3 | - | -
ATP:thiamin-phosphate phosphotransferase | ATP + Thiamine phosphate ⇌ ADP + TPP | cytosol | 2.7.4.16 | - | -
Thiamin diphosphate phosphohydrolase | H2O + TPP → Phosphate + H+ + Thiamine phosphate | cytosol | 3.6.1.15 | - | -
thiamin phosphatase, extracellular | H2O + Thiamine phosphate → Phosphate + H+ + Thiamin | cytosol | 3.1.3.-, 3.1.3.2 | - | -
ATP:4-amino-2-methyl-5-phosphomethylpyrimidine phosphotransferase | ATP + 4-Amino-5-phosphomethyl-2-methylpyrimidine ⇌ ADP + 4-Amino-2-methyl-5-diphosphomethylpyrimidine | cytosol | 2.7.4.7 | - | -
1-Deoxy-D-xylulose-5-phosphate pyruvate-lyase (carboxylating) | Pyruvate + H+ + Glyceraldehyde3-phosphate → CO2 + 1-deoxy-D-xylulose5-phosphate | cytosol | 2.2.1.7 | - | -
L-cysteine:[ThiI] sulfurtransferase | L-Cysteine + C15811 ⇌ L-Alanine + C15812 | cytosol | 2.8.1.7 | - | -